MapMan bin: Plant reproduction > fertilization > gamete adhesion factor (GEX2)
Species: Glycine max
Database: MapMan bin assignment (MapMan store resource 533)
Identifier: 28.3.4
Parent bin: Plant reproduction > fertilization

Genes assigned to this bin (2):
- LOC100786794 (protein GAMETE EXPRESSED 2)
- LOC100806037 (protein GAMETE EXPRESSED 2)
